Phenylalanine and tyrosine metabolism

Organism: Mus musculus
Source: Reactome R-MMU-8963691; GO: aromatic amino acid metabolic process (GO:0009072)

Inferred computationally, by protein orthology, from the curated human pathway; names of forms and residue numbers follow that pathway's proteins.

Parent pathway: Amino acid and derivative metabolism
Child pathways:
- Tyrosine catabolism
- Phenylalanine metabolism

Genes (sub-pathways included) (11): Asrgl1, Fah, Gstz1, Hgd, Hpd, Il4i1, Kyat1, Pah, Pcbd1, Qdpr, Tat